# Fatty acid degradation - Brugia malayi (filaria)
KEGG pathway bmy00071
Organism: Brugia malayi (filaria) (Eukaryotes > Animals > other Ecdysozoa > Nematodes)
Genes are placed on KEGG's reference pathway by orthology. The organism may not use every step.
Class: Metabolism > Lipid metabolism

beta-Oxidation (module M00087, complete in this genome):
(1) Palmitoyl-CoA => trans-Hexadec-2-enoyl-CoA. Palmitoyl-CoA + FAD <=> trans-Hexadec-2-enoyl-CoA + FADH2 (R01279, EC 1.3.3.6, 1.3.8.7, 1.3.8.9). Catalysed by acyl-CoA oxidase: Bm4601 (BM_BM4601); acyl-CoA dehydrogenase: Bm2260 (BM_BM2260), Bma-acdh-7 (BM_BM6014); very long chain acyl-CoA dehydrogenase: Bma-acdh-12 (BM_BM3112).
(2) trans-Hexadec-2-enoyl-CoA <=> (S)-3-Hydroxyhexadecanoyl-CoA. (S)-3-Hydroxyhexadecanoyl-CoA <=> trans-Hexadec-2-enoyl-CoA + H2O (R04738, EC 4.2.1.17). Catalysed by enoyl-CoA hydratase: Bm5593 (BM_BM5593); enoyl-CoA hydratase / long-chain 3-hydroxyacyl-CoA dehydrogenase: Bm2467 (BM_BM2467).
(3) (S)-3-Hydroxyhexadecanoyl-CoA <=> 3-Oxopalmitoyl-CoA. (S)-3-Hydroxyhexadecanoyl-CoA + NAD+ <=> 3-Oxopalmitoyl-CoA + NADH + H+ (R04737, EC 1.1.1.211, 1.1.1.35). Catalysed by 3-hydroxyacyl-CoA dehydrogenase: Bm1730 (BM_BM1730); enoyl-CoA hydratase / long-chain 3-hydroxyacyl-CoA dehydrogenase: Bm2467.
(4) 3-Oxopalmitoyl-CoA <=> Tetradecanoyl-CoA + Acetyl-CoA. Tetradecanoyl-CoA + Acetyl-CoA <=> CoA + 3-Oxopalmitoyl-CoA (R03991, EC 2.3.1.16). Catalysed by acetyl-CoA acyltransferase: Bm1745 (BM_BM1745).
(5) Tetradecanoyl-CoA => trans-Tetradec-2-enoyl-CoA. Tetradecanoyl-CoA + FAD <=> trans-Tetradec-2-enoyl-CoA + FADH2 (R03990, EC 1.3.3.6, 1.3.8.7, 1.3.8.9). Catalysed by acyl-CoA oxidase: Bm4601; acyl-CoA dehydrogenase: Bm2260, Bma-acdh-7; very long chain acyl-CoA dehydrogenase: Bma-acdh-12.
(6) trans-Tetradec-2-enoyl-CoA <=> (S)-3-Hydroxytetradecanoyl-CoA. (S)-3-Hydroxytetradecanoyl-CoA <=> trans-Tetradec-2-enoyl-CoA + H2O (R04740, EC 4.2.1.17). Catalysed by enoyl-CoA hydratase: Bm5593; enoyl-CoA hydratase / long-chain 3-hydroxyacyl-CoA dehydrogenase: Bm2467.
(7) (S)-3-Hydroxytetradecanoyl-CoA <=> 3-Oxotetradecanoyl-CoA. (S)-3-Hydroxytetradecanoyl-CoA + NAD+ <=> 3-Oxotetradecanoyl-CoA + NADH (R04739, EC 1.1.1.211, 1.1.1.35). Catalysed by 3-hydroxyacyl-CoA dehydrogenase: Bm1730; enoyl-CoA hydratase / long-chain 3-hydroxyacyl-CoA dehydrogenase: Bm2467.
(8) 3-Oxotetradecanoyl-CoA <=> Lauroyl-CoA + Acetyl-CoA. Lauroyl-CoA + Acetyl-CoA <=> CoA + 3-Oxotetradecanoyl-CoA (R03858, EC 2.3.1.16). Catalysed by acetyl-CoA acyltransferase: Bm1745.
(9) Lauroyl-CoA => 2-trans-Dodecenoyl-CoA. Lauroyl-CoA + FAD <=> 2-trans-Dodecenoyl-CoA + FADH2 (R03857, EC 1.3.3.6, 1.3.8.7). Catalysed by acyl-CoA oxidase: Bm4601; acyl-CoA dehydrogenase: Bm2260, Bma-acdh-7.
(10) 2-trans-Dodecenoyl-CoA <=> (S)-3-Hydroxydodecanoyl-CoA. (S)-3-Hydroxydodecanoyl-CoA <=> 2-trans-Dodecenoyl-CoA + H2O (R04170, EC 4.2.1.17). Catalysed by enoyl-CoA hydratase: Bm5593; enoyl-CoA hydratase / long-chain 3-hydroxyacyl-CoA dehydrogenase: Bm2467.
(11) (S)-3-Hydroxydodecanoyl-CoA <=> 3-Oxododecanoyl-CoA. (S)-3-Hydroxydodecanoyl-CoA + NAD+ <=> 3-Oxododecanoyl-CoA + NADH + H+ (R04741, EC 1.1.1.211, 1.1.1.35). Catalysed by 3-hydroxyacyl-CoA dehydrogenase: Bm1730; enoyl-CoA hydratase / long-chain 3-hydroxyacyl-CoA dehydrogenase: Bm2467.
(12) 3-Oxododecanoyl-CoA <=> Decanoyl-CoA + Acetyl-CoA. Decanoyl-CoA + Acetyl-CoA <=> CoA + 3-Oxododecanoyl-CoA (R04742, EC 2.3.1.16). Catalysed by acetyl-CoA acyltransferase: Bm1745.
(13) Decanoyl-CoA => trans-Dec-2-enoyl-CoA. Decanoyl-CoA + FAD <=> trans-Dec-2-enoyl-CoA + FADH2 (R04754, EC 1.3.3.6, 1.3.8.7). Catalysed by acyl-CoA oxidase: Bm4601; acyl-CoA dehydrogenase: Bm2260, Bma-acdh-7.
(14) trans-Dec-2-enoyl-CoA <=> (S)-Hydroxydecanoyl-CoA. (S)-Hydroxydecanoyl-CoA <=> trans-Dec-2-enoyl-CoA + H2O (R04744, EC 4.2.1.17). Catalysed by enoyl-CoA hydratase: Bm5593; enoyl-CoA hydratase / long-chain 3-hydroxyacyl-CoA dehydrogenase: Bm2467.
(15) (S)-Hydroxydecanoyl-CoA <=> 3-Oxodecanoyl-CoA. (S)-Hydroxydecanoyl-CoA + NAD+ <=> 3-Oxodecanoyl-CoA + NADH + H+ (R04743, EC 1.1.1.211, 1.1.1.35). Catalysed by 3-hydroxyacyl-CoA dehydrogenase: Bm1730; enoyl-CoA hydratase / long-chain 3-hydroxyacyl-CoA dehydrogenase: Bm2467.
(16) 3-Oxodecanoyl-CoA <=> Octanoyl-CoA + Acetyl-CoA. Octanoyl-CoA + Acetyl-CoA <=> CoA + 3-Oxodecanoyl-CoA (R03778, EC 2.3.1.16). Catalysed by acetyl-CoA acyltransferase: Bm1745.
(17) Octanoyl-CoA => trans-Oct-2-enoyl-CoA. Octanoyl-CoA + FAD <=> trans-Oct-2-enoyl-CoA + FADH2 (R03777, EC 1.3.3.6, 1.3.8.7). Catalysed by acyl-CoA oxidase: Bm4601; acyl-CoA dehydrogenase: Bm2260, Bma-acdh-7.
(18) trans-Oct-2-enoyl-CoA <=> (S)-3-Hydroxyoctanoyl-CoA. (S)-3-Hydroxyoctanoyl-CoA <=> trans-Oct-2-enoyl-CoA + H2O (R04746, EC 4.2.1.17). Catalysed by enoyl-CoA hydratase: Bm5593; enoyl-CoA hydratase / long-chain 3-hydroxyacyl-CoA dehydrogenase: Bm2467.
(19) (S)-3-Hydroxyoctanoyl-CoA <=> 3-Oxooctanoyl-CoA. (S)-3-Hydroxyoctanoyl-CoA + NAD+ <=> 3-Oxooctanoyl-CoA + NADH + H+ (R04745, EC 1.1.1.211, 1.1.1.35). Catalysed by 3-hydroxyacyl-CoA dehydrogenase: Bm1730; enoyl-CoA hydratase / long-chain 3-hydroxyacyl-CoA dehydrogenase: Bm2467.
(20) 3-Oxooctanoyl-CoA <=> Hexanoyl-CoA + Acetyl-CoA. Hexanoyl-CoA + Acetyl-CoA <=> CoA + 3-Oxooctanoyl-CoA (R04747, EC 2.3.1.16). Catalysed by acetyl-CoA acyltransferase: Bm1745.
(21) Hexanoyl-CoA => trans-Hex-2-enoyl-CoA. Hexanoyl-CoA + FAD <=> trans-Hex-2-enoyl-CoA + FADH2 (R04751, EC 1.3.3.6, 1.3.8.7). Catalysed by acyl-CoA oxidase: Bm4601; acyl-CoA dehydrogenase: Bm2260, Bma-acdh-7.
(22) trans-Hex-2-enoyl-CoA <=> (S)-Hydroxyhexanoyl-CoA. (S)-Hydroxyhexanoyl-CoA <=> trans-Hex-2-enoyl-CoA + H2O (R04749, EC 4.2.1.17). Catalysed by enoyl-CoA hydratase: Bm5593; enoyl-CoA hydratase / long-chain 3-hydroxyacyl-CoA dehydrogenase: Bm2467.
(23) (S)-Hydroxyhexanoyl-CoA <=> 3-Oxohexanoyl-CoA. (S)-Hydroxyhexanoyl-CoA + NAD+ <=> 3-Oxohexanoyl-CoA + NADH + H+ (R04748, EC 1.1.1.211, 1.1.1.35). Catalysed by 3-hydroxyacyl-CoA dehydrogenase: Bm1730; enoyl-CoA hydratase / long-chain 3-hydroxyacyl-CoA dehydrogenase: Bm2467.
(24) 3-Oxohexanoyl-CoA <=> Butanoyl-CoA + Acetyl-CoA. Acetyl-CoA + Butanoyl-CoA <=> CoA + 3-Oxohexanoyl-CoA (R01177, EC 2.3.1.16, 2.3.1.9). Catalysed by acetyl-CoA C-acetyltransferase: Bm13843 (BM_BM13843); acetyl-CoA acyltransferase: Bm1745.
(25) Butanoyl-CoA => Crotonoyl-CoA. Butanoyl-CoA + FAD <=> FADH2 + Crotonoyl-CoA (R01175, EC 1.3.3.6, 1.3.8.7). Catalysed by acyl-CoA oxidase: Bm4601; acyl-CoA dehydrogenase: Bm2260, Bma-acdh-7.
(26) Crotonoyl-CoA <=> (S)-3-Hydroxybutanoyl-CoA. (S)-3-Hydroxybutanoyl-CoA <=> Crotonoyl-CoA + H2O (R03026, EC 4.2.1.17). Catalysed by enoyl-CoA hydratase: Bm5593; enoyl-CoA hydratase / long-chain 3-hydroxyacyl-CoA dehydrogenase: Bm2467.
(27) (S)-3-Hydroxybutanoyl-CoA <=> Acetoacetyl-CoA. (S)-3-Hydroxybutanoyl-CoA + NAD+ <=> Acetoacetyl-CoA + NADH + H+ (R01975, EC 1.1.1.35). Catalysed by 3-hydroxyacyl-CoA dehydrogenase: Bm1730.
(28) Acetoacetyl-CoA <=> Acetyl-CoA. 2 Acetyl-CoA <=> CoA + Acetoacetyl-CoA (R00238, EC 2.3.1.16, 2.3.1.9). Catalysed by acetyl-CoA C-acetyltransferase: Bm13843; acetyl-CoA acyltransferase: Bm1745.

Further reactions:
Hexadecanoic acid <=> Palmitoyl-CoA. ATP + Hexadecanoic acid + CoA <=> AMP + Palmitoyl-CoA + Diphosphate (R01280, EC 6.2.1.3). Catalysed by long-chain-fatty-acid---CoA ligase: Bma-acs-4.1 (BM_BM13820).
L-Palmitoylcarnitine => Palmitoyl-CoA. Palmitoyl-CoA + L-Carnitine <=> CoA + L-Palmitoylcarnitine (R01923, EC 2.3.1.21). Catalysed by carnitine O-palmitoyltransferase 1, liver isoform: Bma-cpt-1 (BM_BM6584); carnitine O-palmitoyltransferase 2: Bma-cpt-2 (BM_BM5293).
Primary alcohol <=> Aldehyde. Primary alcohol + NAD+ <=> Aldehyde + NADH + H+ (R00623, EC 1.1.1.1). Catalysed by S-(hydroxymethyl)glutathione dehydrogenase / alcohol dehydrogenase: Bm4674 (BM_BM4674).
Aldehyde <=> Fatty acid. Aldehyde + NAD+ + H2O <=> Fatty acid + NADH + H+ (R00631, EC 1.2.1.3). Catalysed by aldehyde dehydrogenase (NAD+): Bm5599 (BM_BM5599); aldehyde dehydrogenase family 9 member A1: Bma-alh-11 (BM_BM4035).

Compounds on the reference map, across all species:
CoA; Acetyl-CoA; Aldehyde; Butanoyl-CoA; Palmitoyl-CoA; Fatty acid; Primary alcohol; Acyl-carrier protein; Hexadecanoic acid; Acetoacetyl-CoA; Reduced rubredoxin; Oxidized rubredoxin; Glutarate; Hexadecanal; Glutaryl-CoA; Long-chain fatty acid; 1-Hexadecanol; Crotonoyl-CoA; (S)-3-Hydroxybutanoyl-CoA; Alkane; Lauroyl-CoA; Octanoyl-CoA; Tetradecanoyl-CoA; L-Palmitoylcarnitine; 2-trans-Dodecenoyl-CoA; omega-Hydroxy fatty acid; (R)-3-Hydroxybutanoyl-CoA; alpha-Hydroxy fatty acid; (S)-3-Hydroxyhexadecanoyl-CoA; 3-Oxopalmitoyl-CoA; (S)-3-Hydroxytetradecanoyl-CoA; 3-Oxotetradecanoyl-CoA; (S)-3-Hydroxydodecanoyl-CoA; 3-Oxododecanoyl-CoA; (S)-Hydroxydecanoyl-CoA; 3-Oxodecanoyl-CoA; (S)-3-Hydroxyoctanoyl-CoA; 3-Oxooctanoyl-CoA; (S)-Hydroxyhexanoyl-CoA; 3-Oxohexanoyl-CoA; Hexanoyl-CoA; trans-Hex-2-enoyl-CoA; trans-Hexadec-2-enoyl-CoA; trans-Tetradec-2-enoyl-CoA; Decanoyl-CoA; trans-Dec-2-enoyl-CoA; trans-Oct-2-enoyl-CoA; trans,cis-Lauro-2,6-dienoyl-CoA; cis,cis-3,6-Dodecadienoyl-CoA; Long-chain acyl-[acyl-carrier protein]

Modules complete in this genome:
beta-Oxidation, acyl-CoA synthesis (M00086)
beta-Oxidation (M00087)

Related pathways:
Citrate cycle (TCA cycle); Fatty acid biosynthesis; Fatty acid elongation; Glycerolipid metabolism; Glyoxylate and dicarboxylate metabolism; Butanoate metabolism
